Coenzyme A biosynthesis in Lactiplantibacillus xiangfangensis

Class: Cofactor biosynthesis. Proteins placed by automatic annotation (unreviewed entries).

Sub-pathway: CoA from (R)-pantothenate
Step 1 of 5: pantothenate kinase (EC 2.7.1.33). Genes: coaA (IV64_GL000104, A0A0R2M567)
  (R)-pantothenate + ATP = (R)-4'-phosphopantothenate + ADP + H(+) [RHEA:16373]
Step 3 of 5: phosphopantothenoylcysteine decarboxylase (EC 4.1.1.36); phosphopantothenate--cysteine ligase (CTP) (EC 6.3.2.5). Genes: coaBC (IV64_GL000523, A0A0R2MB20)
  N-[(R)-4-phosphopantothenoyl]-L-cysteine + H(+) = (R)-4'-phosphopantetheine + CO2 [RHEA:16793]
  (R)-4'-phosphopantothenate + L-cysteine + CTP = N-[(R)-4-phosphopantothenoyl]-L-cysteine + CMP + diphosphate + H(+) [RHEA:19397]
Step 4 of 5: pantetheine-phosphate adenylyltransferase (EC 2.7.7.3). Genes: coaD (IV64_GL001048, A0A0R2M7E5)
  (R)-4'-phosphopantetheine + ATP + H(+) = 3'-dephospho-CoA + diphosphate [RHEA:19801]
Step 5 of 5: dephospho-CoA kinase (EC 2.7.1.24). Genes: coaE (IV64_GL002188, A0A0R2ME25)
  3'-dephospho-CoA + ATP = ADP + CoA + H(+) [RHEA:18245]
